Organism: Mus musculus (translated from human by orthology)
Evidence: text mining, prediction, high-throughput screens or automatic expansion of pathway diagrams; not curated as such by hand

Text-mined or predicted regulation:
Transcription factors without a cited paper, each regulates transcription of [this gene product]: Tp53 [PAZAR, DoRothEA confidence D]

Target: Or1n2
Identifier: Q8VGJ8